Organism: Chondrus crispus
Source: MapMan bin assignment (Mercator4 X4, Ensembl Plants 39)

Genes assigned to this bin (1):
- CHC_T00008384001 (fatty acid hydroxylase)

MapMan bin: Lipid metabolism > sphingolipid metabolism > sphingolipid fatty acid 2-hydroxylase
Identifier: 5.4.10
Parent bin: Lipid metabolism > sphingolipid metabolism
